Heme biosynthesis in Thermomonas brevis KACC 16975

Genome GCF_014395425.1 (Gammaproteobacteria); 13 of 14 orthologous groups present.

- GlnS, Glutamyl-tRNA synthetase (COG0008; EC 6.1.1.17): H9L17_RS02390 (WP_187570785.1, 300 aa), H9L17_RS11790 (WP_187569634.1, 581 aa), H9L17_RS12420 (WP_187569746.1, 473 aa)
- HemA, Glutamyl-tRNA reductase (COG0373; EC 1.2.1.70): H9L17_RS11965 (WP_187569666.1, 421 aa)
- HemL, Glutamate-1-semialdehyde aminotransferase (COG0001; EC 5.4.3.8): H9L17_RS10975 (WP_187569490.1, 427 aa)
- HemB, Delta-aminolevulinic acid dehydratase (porphobilinogen synthase) (COG0113; EC 4.2.1.24): H9L17_RS07390 (WP_187571682.1, 334 aa)
- HemC, Porphobilinogen deaminase (COG0181; EC 2.5.1.61): H9L17_RS08960 (WP_187569129.1, 303 aa)
- HemD, Uroporphyrinogen-III synthase (COG1587; EC 4.2.1.75): H9L17_RS09765 (WP_246455068.1, 240 aa)
- HemE, Uroporphyrinogen-III decarboxylase (COG0407; EC 4.1.1.37): H9L17_RS05200 (WP_187571859.1, 343 aa)
- HemF, Coproporphyrinogen III oxidase, oxygen-dependent (COG0408; EC 1.3.3.3): H9L17_RS09745 (WP_187569274.1, 324 aa)
- HemN, Coproporphyrinogen III oxidase, SAM-dependent (COG0635; EC 1.3.98.3): H9L17_RS03630 (WP_187571001.1, 466 aa), H9L17_RS06335 (WP_246455177.1, 383 aa)
- FldA, Protoporphyrinogen IX dehydrogenase (menaquionone) (COG0716; EC 1.3.5.3): H9L17_RS12540 (WP_187569768.1, 231 aa)
- HemJ, Protoporphyrinogen oxidase HemJ (COG1981; EC 1.3.99.-): H9L17_RS13550 (WP_187569945.1, 139 aa)
- HemH, Protoheme ferro-lyase (ferrochelatase) (COG0276; EC 4.99.1.1): H9L17_RS07955 (WP_187571784.1, 320 aa)
- CysG2, Siroheme synthase (precorrin-2 oxidase/ferrochelatase domain) (COG1648; EC 1.3.1.76): H9L17_RS12870 (WP_187569830.1, 483 aa)
Not found in this genome: HemY (COG1232)
